Regulon: F511_25336 targets (part 2 of 2)
Species: Dorcoceras hygrometricum
Database: PlantRegMap
Method: promoter scan with the factor's binding motif, no further support

Genes with the motif in their promoter, continued:
F511_11305, F511_38497, F511_45724, F511_23027, F511_46644, F511_13192, F511_31635, F511_11210, F511_27734, F511_05727, F511_03410, F511_40973, F511_20907, F511_04805, F511_08026, F511_41755, F511_39492, F511_18591, F511_09583, F511_30617, F511_46805, F511_45594, F511_44896, F511_46555, F511_35791,
F511_00718, F511_44556, F511_09403, F511_29963, F511_31315, F511_12105, F511_28760, F511_44355, F511_02370, F511_13343, F511_08708, F511_17468, F511_43363, F511_32214, F511_08506, F511_28086, F511_41890, F511_02611, F511_24104, F511_34198, F511_15286, F511_09849, F511_45557, F511_02441, F511_06278,
F511_30556, F511_35261, F511_35387, F511_45347, F511_45519, F511_00032, F511_09399, F511_45768, F511_29423, F511_02388, F511_20455, F511_38697, F511_19977, F511_45559, F511_46815, F511_03376, F511_13404, F511_43757, F511_16211, F511_07340, F511_47177, F511_39223, F511_38834, F511_23057, F511_43324,
F511_21997, F511_45937, F511_46861, F511_04077, F511_08521, F511_23759, F511_00296, F511_23226, F511_13823, F511_28788, F511_44515, F511_45776, F511_46157, F511_44267, F511_43561, F511_16108, F511_47005, F511_13247, F511_26692, F511_45532, F511_19580, F511_12573, F511_19685, F511_39853, F511_27128,
F511_36324, F511_19880, F511_08526, F511_30289, F511_09579, F511_44440, F511_40905, F511_18442, F511_08038, F511_22674, F511_00152, F511_35759, F511_23385, F511_06136, F511_11707, F511_42526, F511_33564, F511_45644, F511_20369, F511_00721, F511_42567, F511_40828, F511_06411, F511_39377, F511_37308,
F511_38402, F511_26670, F511_12337, F511_46286, F511_22259, F511_09676, F511_21309, F511_46752, F511_43142, F511_24145, F511_19242, F511_43848, F511_15097, F511_45233, F511_46219, F511_47329, F511_29959, F511_02406, F511_19354, F511_46443, F511_47343, F511_08033, F511_29100, F511_06930, F511_09129,
F511_46682, F511_12254, F511_43976, F511_10358, F511_24856, F511_02599, F511_16552, F511_32315, F511_46802, F511_31181, F511_08880, F511_21079, F511_47235, F511_18864, F511_19574, F511_40470, F511_20449, F511_14476, F511_34103, F511_43380, F511_19310, F511_37064, F511_18547, F511_46875, F511_08037,
F511_38502, F511_02414, F511_11245, F511_05533, F511_35248, F511_12011, F511_34783, F511_43227, F511_26378, F511_16876, F511_08679, F511_25039, F511_42215, F511_08686, F511_16786, F511_22407, F511_02355, F511_30078, F511_10560, F511_22522, F511_46231, F511_47137, F511_47615, F511_45488, F511_02397,
F511_05766, F511_12106, F511_01355, F511_08092, F511_00720, F511_04319, F511_32512, F511_46390, F511_42275, F511_46987, F511_36924, F511_26868, F511_08522, F511_31094, F511_18010, F511_38283, F511_14858, F511_08605, F511_01729, F511_16039, F511_01195, F511_47042, F511_29924, F511_33241, F511_05126,
F511_28317, F511_35028, F511_23234, F511_02383, F511_08103, F511_27567, F511_11964, F511_24596, F511_24499, F511_34603, F511_18669, F511_15553, F511_23205, F511_24345, F511_26762, F511_02345, F511_24275, F511_46234, F511_26184, F511_22438, F511_46595, F511_34808, F511_13958, F511_29085, F511_44061,
F511_41227, F511_05394, F511_08510, F511_03383, F511_32265, F511_39227, F511_09828, F511_44582, F511_46385, F511_38304, F511_43364, F511_44913, F511_18849, F511_09393, F511_42951, F511_43409, F511_14343, F511_22333, F511_31273, F511_03021, F511_11467, F511_25546, F511_27925, F511_14379, F511_46094,
F511_46973, F511_09657, F511_09360, F511_47010, F511_43258, F511_16779, F511_44275, F511_43433, F511_40227, F511_47620, F511_09372, F511_46669, F511_31230, F511_16175, F511_11280, F511_17458, F511_12662, F511_44271, F511_08029, F511_04288, F511_32775, F511_08528, F511_10958, F511_17472, F511_08129,
F511_15577, F511_32790, F511_45536, F511_46806, F511_11838, F511_33127, F511_43723, F511_46608, F511_10201, F511_47707, F511_04643, F511_26362, F511_46370, F511_31147, F511_16513, F511_31586, F511_09865, F511_37555, F511_29974, F511_08602, F511_03195, F511_34031, F511_43659, F511_16746, F511_07056,
F511_11903, F511_16223, F511_04013, F511_35180, F511_09449, F511_12428, F511_40736, F511_18980, F511_10922, F511_23559, F511_19483, F511_02371, F511_19406, F511_34517, F511_29499, F511_24159, F511_42699, F511_26301, F511_08047, F511_06888, F511_37254, F511_29662, F511_03622, F511_28631, F511_28477,
F511_20667, F511_09772, F511_44043, F511_22788, F511_05326, F511_13078, F511_16179, F511_20695, F511_46403, F511_34797, F511_46762, F511_34496, F511_14350, F511_44455, F511_01695, F511_46329, F511_16901, F511_02424, F511_41161, F511_24403, F511_42555, F511_27672, F511_37512, F511_04318, F511_09371,
F511_11655, F511_09452, F511_18549, F511_46024, F511_23476, F511_11764, F511_02359, F511_19674, F511_18697, F511_04295, F511_08502, F511_16436, F511_06530, F511_23435, F511_16641, F511_02375, F511_27607, F511_31374, F511_11313, F511_44018, F511_19548, F511_13446, F511_00125, F511_02002, F511_24767,
F511_15568, F511_11837, F511_16165, F511_23738, F511_41157, F511_06529, F511_04446, F511_43085, F511_47017, F511_05576, F511_03663, F511_26944, F511_08074, F511_23754, F511_42143, F511_46509, F511_24164, F511_16228, F511_47113, F511_11277, F511_45018, F511_26714, F511_45197, F511_03866, F511_47301,
F511_42014, F511_37660, F511_09397, F511_47283, F511_47192, F511_04336, F511_23566, F511_29935, F511_19133, F511_27535, F511_13843, F511_15828, F511_29752, F511_35989, F511_47499, F511_08592, F511_45431, F511_25567, F511_42133, F511_15304, F511_15747, F511_02522, F511_37586, F511_26649, F511_46427,
F511_20155, F511_35444, F511_46693, F511_14675, F511_08093, F511_18247, F511_18765, F511_21841, F511_08513, F511_26320, F511_21294, F511_29654, F511_09071, F511_23033, F511_23340, F511_39639, F511_24918, F511_45788, F511_35222, F511_09295, F511_39705, F511_08600, F511_14446, F511_28658, F511_18802,
F511_00598, F511_08000, F511_31855, F511_20191, F511_04893, F511_45514, F511_01109, F511_25764, F511_15570, F511_42200, F511_43660, F511_31676, F511_47450, F511_12402, F511_41718, F511_08891, F511_32249, F511_46889, F511_30056, F511_47260, F511_23786, F511_27154, F511_35473, F511_47222, F511_47663,
F511_29442, F511_29344, F511_01182, F511_17430, F511_39437, F511_06284, F511_25200, F511_04338, F511_14249, F511_22715, F511_45184, F511_46900, F511_02065, F511_23374, F511_44987, F511_18101, F511_34781, F511_43718, F511_02366, F511_32199, F511_16939, F511_27909, F511_10460, F511_10683, F511_29006,
F511_23478, F511_05808, F511_46887, F511_14982, F511_22076, F511_47194, F511_03392, F511_40831, F511_31583, F511_18463, F511_06353, F511_39019, F511_00715, F511_46156, F511_14699, F511_43849, F511_09359, F511_22428, F511_31610, F511_35047, F511_40168, F511_36100, F511_37408, F511_12726, F511_39188,
F511_29170, F511_46545, F511_26132, F511_35678, F511_02364, F511_27828, F511_11019, F511_46367, F511_33292, F511_44699, F511_03046, F511_00692, F511_29486, F511_03762, F511_35486, F511_27923, F511_44512, F511_02650, F511_13375, F511_36754, F511_45294, F511_45546, F511_43309, F511_33460, F511_27105,
F511_28357, F511_45370, F511_08106, F511_24863, F511_47518, F511_27870, F511_31984, F511_07926, F511_45592, F511_33024, F511_17750, F511_35788, F511_32456, F511_24464, F511_12611, F511_16219, F511_39875, F511_28190, F511_19789, F511_23658, F511_03735, F511_05850, F511_15567, F511_34098, F511_02292,
F511_24279, F511_09457, F511_42386, F511_01392, F511_47527, F511_32072, F511_04324, F511_11063, F511_13120, F511_09548, F511_46144, F511_31681, F511_45281, F511_30017, F511_22930, F511_11052, F511_32962, F511_43025, F511_09546, F511_12534, F511_44421, F511_28828, F511_05428, F511_26144, F511_33532,
F511_10866, F511_10299, F511_29775, F511_29302, F511_39015, F511_30648, F511_02988, F511_01620, F511_46681, F511_22765, F511_42256, F511_20518, F511_28956, F511_01930, F511_18091, F511_14472, F511_26524, F511_26731, F511_16983, F511_02356, F511_36120, F511_24182, F511_18142, F511_32507, F511_30054,
F511_27375, F511_07379, F511_34364, F511_03361, F511_28307, F511_06290, F511_46247, F511_44194, F511_33686, F511_21558, F511_12332, F511_46587, F511_45358, F511_07499, F511_20027, F511_31153, F511_10678, F511_08351, F511_40959, F511_05489, F511_25663, F511_20685, F511_47327, F511_10802, F511_34292,
F511_30838, F511_03763, F511_20997, F511_11733, F511_02382, F511_47313, F511_07353, F511_45827, F511_08574, F511_17516, F511_04222, F511_07255, F511_31015, F511_01163, F511_36875, F511_00743, F511_25485, F511_22780, F511_46373, F511_43192, F511_13017, F511_39434, F511_27492, F511_09819, F511_30814,
F511_21548, F511_26761, F511_43436, F511_29958, F511_41171, F511_40670, F511_23971, F511_08053, F511_16202, F511_46655, F511_32810, F511_33947, F511_33832, F511_28861, F511_22645, F511_14272, F511_10054, F511_41170, F511_40948, F511_07769, F511_02209, F511_20610, F511_36191, F511_17117, F511_07162,
F511_09863, F511_00991, F511_15445, F511_10002, F511_15797, F511_30689, F511_18854, F511_30501, F511_47642, F511_28758, F511_23534, F511_04723, F511_47505, F511_29987, F511_22114, F511_32290, F511_08019, F511_14615, F511_10876, F511_35405, F511_24074, F511_24880, F511_39372, F511_33291, F511_25885,
F511_32303, F511_11603, F511_02407, F511_15544, F511_19413, F511_33924, F511_19680, F511_32900, F511_35835, F511_45769, F511_44980, F511_46270, F511_11223, F511_34740, F511_23691, F511_47047, F511_21076, F511_19388, F511_10651, F511_20778, F511_24660, F511_36325, F511_15672, F511_45365, F511_47385,
F511_04419, F511_02170, F511_47041, F511_46153, F511_17384, F511_09726, F511_22298, F511_26270, F511_27582, F511_09365, F511_26252, F511_27706, F511_40847, F511_43948, F511_47434, F511_12342, F511_47740, F511_47337, F511_17966, F511_45818, F511_15472, F511_28335, F511_32643, F511_36925, F511_16823,
F511_34921, F511_41207, F511_35756, F511_33949, F511_00561, F511_17254, F511_36522, F511_39297, F511_45764, F511_08051, F511_32912, F511_32992, F511_44235, F511_22267, F511_29448, F511_02298, F511_45334, F511_38580, F511_09409, F511_00840, F511_19484, F511_10152, F511_45138, F511_39996, F511_33465,
F511_30041, F511_06310, F511_13846, F511_02409, F511_34922, F511_04601, F511_12398, F511_13307, F511_02506, F511_05890, F511_35252, F511_20081, F511_21236, F511_09390, F511_36538, F511_43278, F511_16199, F511_46939, F511_46496, F511_47046, F511_27775, F511_41014, F511_06606, F511_45707, F511_43560,
F511_44167, F511_39941, F511_28184, F511_36704, F511_36917, F511_40406, F511_27363, F511_06551, F511_10073, F511_45708, F511_43569, F511_07169, F511_32757, F511_36077, F511_42283, F511_11966, F511_47406, F511_14746, F511_46870, F511_07522, F511_35618, F511_13250, F511_37591, F511_04111, F511_15517,
F511_19690, F511_33450, F511_43132, F511_05322, F511_45513, F511_09364, F511_04299, F511_41303, F511_14980, F511_17187, F511_11959, F511_19493, F511_12395, F511_19211, F511_35016, F511_33437, F511_46941, F511_15550, F511_44984, F511_10691, F511_11031, F511_21709, F511_32482, F511_01030, F511_19496,
F511_31700, F511_45685, F511_07362, F511_24102, F511_09723, F511_16109, F511_14444, F511_23712, F511_46346, F511_44983, F511_06259, F511_02380, F511_39009, F511_38922, F511_46167, F511_02001, F511_40999, F511_04775, F511_08031, F511_05908, F511_24443, F511_26509, F511_14751, F511_37122, F511_09833,
F511_27286, F511_15554, F511_18431, F511_43399, F511_03707, F511_26715, F511_28379, F511_14372, F511_46886, F511_29796, F511_31655, F511_36706, F511_11999, F511_35956, F511_41112, F511_33014, F511_07450, F511_45458, F511_46139, F511_23356, F511_02202, F511_38792, F511_10058, F511_19244, F511_41017,
F511_45063, F511_36934, F511_14254, F511_21523, F511_02915, F511_45143, F511_06807, F511_12551, F511_41876, F511_35721, F511_12440, F511_47757, F511_36412, F511_40374, F511_00161, F511_21926, F511_45934, F511_10994, F511_45960, F511_31533, F511_29853, F511_09462, F511_43393, F511_16286, F511_18148,
F511_27180, F511_41915, F511_06065, F511_35436, F511_41052, F511_06540, F511_24661, F511_09871, F511_46336, F511_38248, F511_46125, F511_14447, F511_45863, F511_08117, F511_46620, F511_33262, F511_40348, F511_39421, F511_11633, F511_15548, F511_03546, F511_08079, F511_28047, F511_28173, F511_00044,
F511_40436, F511_31325, F511_46319, F511_19159, F511_38095, F511_02425, F511_41095, F511_20355, F511_42778, F511_22954, F511_27483, F511_01734, F511_08296, F511_11460, F511_36717, F511_33506, F511_21555, F511_28639, F511_42109, F511_06831, F511_35610, F511_11619, F511_45267, F511_46365, F511_21120,
F511_15547, F511_20086, F511_44841, F511_27853, F511_39691, F511_35480, F511_07647, F511_04308, F511_02032, F511_45539, F511_45089, F511_23846, F511_18919, F511_11923, F511_45601, F511_45227, F511_31885, F511_39190, F511_17464, F511_23258, F511_46114, F511_14442, F511_26957, F511_35294, F511_25207,
F511_27988, F511_20450, F511_28555, F511_09883, F511_32935, F511_46614, F511_34458, F511_45282, F511_11523, F511_02423, F511_09384, F511_45971, F511_39874, F511_02220, F511_32717, F511_18806, F511_41950, F511_20585, F511_37810, F511_14632, F511_47326, F511_37816, F511_34810, F511_34479, F511_09333,
F511_18954, F511_44904, F511_41283, F511_43577, F511_35606, F511_28646, F511_24842, F511_44528, F511_43793, F511_41839, F511_20461, F511_28693, F511_26257, F511_29597, F511_02557, F511_09400, F511_20265, F511_47221, F511_46826, F511_32197, F511_45944, F511_10501, F511_22318, F511_45226, F511_45841,
F511_39938, F511_30069, F511_08081, F511_04544, F511_31446, F511_04447, F511_46149, F511_08906, F511_41526, F511_13654, F511_02421, F511_41080, F511_42755, F511_12703, F511_09525, F511_47189, F511_46756, F511_01080, F511_26439, F511_08098, F511_26974, F511_28393, F511_46032, F511_02385, F511_39876,
F511_10053, F511_03897, F511_22878, F511_09056, F511_41870, F511_28603, F511_43319, F511_27711, F511_29616, F511_41086, F511_14258, F511_14871, F511_02528, F511_04528, F511_08294, F511_45168, F511_36423, F511_08496, F511_19681, F511_18109, F511_44939, F511_18272, F511_08028, F511_02365, F511_09458,
F511_31808, F511_22436, F511_31456, F511_46642, F511_09771, F511_06941, F511_07225, F511_46328, F511_42500, F511_44419, F511_09272, F511_45667, F511_37877, F511_26979, F511_23003, F511_46057, F511_32025, F511_22756, F511_20860, F511_00813, F511_23079, F511_45809, F511_45890, F511_45464, F511_00386,
F511_43240, F511_04317, F511_37487, F511_10334, F511_14992, F511_04360, F511_04764, F511_34653, F511_14215, F511_32139, F511_29718, F511_36685, F511_02201, F511_45696, F511_31356, F511_09991, F511_21054, F511_44434, F511_22218, F511_33931, F511_05303, F511_36156, F511_25286, F511_03369, F511_09441,
F511_29230, F511_43486, F511_29191, F511_01143, F511_26482, F511_40059, F511_32818, F511_28638, F511_41044, F511_07556, F511_46421, F511_03545, F511_22452, F511_38883, F511_43223, F511_21622, F511_11367, F511_10049, F511_46150, F511_17145, F511_43713, F511_14216, F511_25495, F511_44310, F511_43191,
F511_02422, F511_04719, F511_31336, F511_39937, F511_08111, F511_41930, F511_46265, F511_30042, F511_47170, F511_16146, F511_05543, F511_23791, F511_41451, F511_34010, F511_45871, F511_41911, F511_35802, F511_36162, F511_28143, F511_47150, F511_36044, F511_02726, F511_47465, F511_21886, F511_44133,
F511_45493, F511_42304, F511_05680, F511_04326, F511_30764, F511_17613, F511_31559, F511_34223, F511_33125, F511_41241, F511_05278, F511_11746, F511_11789, F511_26223, F511_40240, F511_38629, F511_46544, F511_03497, F511_22132, F511_32095, F511_31053, F511_47451, F511_12134, F511_04286, F511_47155,
F511_31295, F511_02322, F511_19755, F511_45445, F511_13983, F511_28637, F511_27615, F511_36260, F511_43606, F511_11936, F511_15556, F511_21492, F511_09376, F511_45914, F511_38216, F511_24285, F511_22927, F511_09368, F511_27227, F511_17496, F511_43301, F511_20890, F511_02652, F511_40140, F511_32753,
F511_14679, F511_08088, F511_31104, F511_43421, F511_09380, F511_09329, F511_07403, F511_04330, F511_25192, F511_09793, F511_46678, F511_41901, F511_12889, F511_20445, F511_35321, F511_20408, F511_26645, F511_46438, F511_19583, F511_43230, F511_23133, F511_46660, F511_12508, F511_02658, F511_15736,
F511_17339, F511_17487, F511_18149, F511_42296, F511_19822, F511_09362, F511_31718, F511_19258, F511_28853, F511_38745, F511_44900, F511_46002, F511_23736, F511_36211, F511_19111, F511_40176, F511_03072, F511_37735, F511_18964, F511_20654, F511_19677, F511_22264, F511_06710, F511_09446, F511_21774,
F511_40901, F511_05612, F511_46933, F511_05637, F511_33842, F511_18451, F511_42465, F511_25291, F511_08654, F511_34551, F511_25211, F511_04515, F511_25194, F511_41674, F511_46631, F511_44066, F511_08336, F511_12284, F511_07168, F511_22417, F511_33561, F511_46080, F511_30946, F511_03565, F511_46059,
F511_19800, F511_17941, F511_02674, F511_46016, F511_41068, F511_08080
